UDP-alpha-D-glucuronate biosynthesis in Candidatus Rhodobacter oscarellae

Class: Nucleotide-sugar biosynthesis. Proteins placed by automatic annotation (unreviewed entries).

Sub-pathway: UDP-alpha-D-glucuronate from UDP-alpha-D-glucose
Step 1 of 1: UDP-glucose 6-dehydrogenase (EC 1.1.1.22). Genes: AIOL_003796 (A0A0J9E7V8)
  UDP-alpha-D-glucose + 2 NAD(+) + H2O = UDP-alpha-D-glucuronate + 2 NADH + 3 H(+) [RHEA:23596]
